Polyamine metabolism in Xanthomonas phaseoli pv. manihotis str. CIO151
Subsystem of Xam_rpfCGH_CSM_DEGs_workspace (davidoctaviobotero/Xpm_metabolic_model), a genome-scale metabolic model of Xanthomonas phaseoli pv. manihotis str. CIO151. It holds 3 reactions and 3 genes.
The model file names no subsystems; reactions are grouped by the subsystem or pathway that their identifiers have in BiGG, VMH, KEGG or MetaCyc, so a group may be only a fragment of its pathway.

reaction | equation | compartment | EC | gene rule | PMID
Agmatine deiminase, mitochondria | H2O + Agmatine => Ammonium + N-Carbamoylputrescine | cytosol | 3.5.3.12 | 1185660.4.peg.2408 | -
N-carbamoylputrescine amidase | 2 H+ + H2O + N-Carbamoylputrescine => CO2 + Ammonium + Putrescine | cytosol | 3.5.1.53 | 1185660.4.peg.2410 | -
Ornithine decarboxylase, chloroplast | H+ + Ornithine => CO2 + Putrescine | cytosol | 4.1.1.17 | 1185660.4.peg.3122 | -

Genes: 1185660.4.peg.2408, 1185660.4.peg.2410, 1185660.4.peg.3122